Lipoprotein biosynthesis (signal peptide cleavage) in Ectothiorhodospira marina

Class: Protein modification. Proteins placed by automatic annotation (unreviewed entries).

Other members. Genes: lspA (SAMN05444515_10417, A0A1H7IW20), lspA (SAMN05444515_105163, A0A1H7K777)
